Organism: Pectinatus frisingensis MB139, genome GCF_014076555.1 (Negativicutes); 4 of 12 orthologous groups of one pathway present.

- MenH, 2-succinyl-6-hydroxy-2,4-cyclohexadiene-1-carboxylate synthase (COG0596; EC 4.2.99.20): F8M42_RS03165 (WP_182187930.1, 305 aa), F8M42_RS07390 (WP_182185648.1, 276 aa)
  5-enolpyruvoyl-6-hydroxy-2-succinyl-cyclohex-3-ene-1-carboxylate = (1R,6R)-6-hydroxy-2-succinyl-cyclohexa-2,4-diene-1-carboxylate + pyruvate
- MenE/FadK, O-succinylbenzoic acid-CoA ligase (COG0318; EC 6.2.1.26): F8M42_RS00055 (WP_182187410.1, 441 aa), F8M42_RS04910 (WP_182188232.1, 520 aa), F8M42_RS12980 (WP_182187204.1, 501 aa)
  2-succinylbenzoate + ATP + CoA = 2-succinylbenzoyl-CoA + AMP + diphosphate
- FadM, 1,4-dihydroxy-2-naphthoyl-CoA hydrolase (COG0824; EC 3.1.2.28): F8M42_RS05905 (WP_182188415.1, 135 aa)
  1,4-dihydroxy-2-naphthoyl-CoA + H2O = 1,4-dihydroxy-2-naphthoate + CoA + H(+)
- MqnA, Chorismate dehydratase (COG1427; EC 4.2.1.151): F8M42_RS00765 (WP_182187535.1, 279 aa)
  chorismate = 3-[(1-carboxyvinyl)-oxy]benzoate + H2O
Not found in this genome: MenF (COG1169), MenD (COG1165), MenC (COG1441), MenB (COG0447), MenA (COG1575), Add (COG1816), MtnN (COG0775), MqnD (COG2107)

Pathway or system: Menaquinone biosynthesis.
